MapMan bin: RNA processing > RNA 3'-end processing > snRNA maturation
Species: Arabidopsis thaliana
Database: MapMan bin assignment (PLAZA 5.0)
Identifier: 16.3.2
Parent bin: RNA processing > RNA 3'-end processing
Child terms with annotated genes: RNA processing > RNA 3'-end processing > snRNA maturation > DSP snRNA processing complex (5)

RNA processing > RNA 3'-end processing > snRNA maturation > DSP snRNA processing complex (5):
- EMB1895 (ARM repeat superfamily protein)
- SIEL (ARM repeat superfamily protein)
- AT3G07530 (integrator complex subunit)
- CPSF73-I (cleavage and polyadenylation specificity factor 73-I)
- emb2739 (embryo defective 2739)
